Proteasome - Lytechinus pictus (painted urchin)
KEGG pathway lpic03050
Organism: Lytechinus pictus (painted urchin) (Eukaryotes > Animals > other Deuterostomes > Echinoderms)
The steps and any description are KEGG's general ones. This genome's genes are matched to them by orthology.
Class: Genetic Information Processing > Folding, sorting and degradation

The proteasome is a protein-destroying apparatus involved in many essential cellular functions, such as regulation of cell cycle, cell differentiation, signal transduction pathways, antigen processing for appropriate immune responses, stress signaling, inflammatory responses, and apoptosis. It is capable of degrading a variety of cellular proteins in a rapid and timely fashion and most substrate proteins are modified by ubiquitin before their degradation by the proteasome. The proteasome is a large protein complex consisting of a proteolytic core called the 20S particle and ancillary factors that regulate its activity in various ways. The most common form is the 26S proteasome containing one 20S core particle and two 19S regulatory particles that enable the proteasome to degrade ubiquitinated proteins by an ATP-dependent mechanism. Another form is the immunoproteasome containing two 11S regulatory particles, PA28 alpha and PA28 beta, which are induced by interferon gamma under the conditions of intensified immune response. Other regulatory particles include PA28 gamma and PA200. Although PA28 gamma also belongs to a family of activators of the 20S proteasome, it is localized within the nucleus and forms a homoheptamer. PA28 gamma has been implicated in the regulation of cell cycle progression and apoptosis. PA200 has been identified as a large nuclear protein that stimulates proteasomal hydrolysis of peptides.

## Genes
  129257088: 26S proteasome non-ATPase regulatory subunit 3-like [K03033]
  129266295: 26S proteasome non-ATPase regulatory subunit 9-like [K06693]
  129266769: 26S proteasome non-ATPase regulatory subunit 9-like [K06693]
  129268982: 26S proteasome non-ATPase regulatory subunit 12-like [K03035]
  129273979: 26S proteasome non-ATPase regulatory subunit 11-like [K03036]
  129256966: 26S proteasome non-ATPase regulatory subunit 6-like [K03037]
  129253964: 26S proteasome non-ATPase regulatory subunit 7-like [K03038]
  129282626: 26S proteasome non-ATPase regulatory subunit 13-like [K03039]
  129258064: 26S proteasome non-ATPase regulatory subunit 14 [K03030]
  129264477: 26S proteasome non-ATPase regulatory subunit 8-like [K03031]
  129256745: 26S proteasome complex subunit SEM1-like [K10881]
  129273392: 26S proteasome non-ATPase regulatory subunit 4-like [K03029]
  129263275: 26S proteasome non-ATPase regulatory subunit 2-like [K03028]
  129279678: 26S proteasome non-ATPase regulatory subunit 1-like [K03032]
  129258152: proteasomal ubiquitin receptor ADRM1-like [K06691]
  129276015: 26S proteasome regulatory subunit 7-like [K03061]
  129276750: 26S proteasome regulatory subunit 7 [K03061]
  129264747: LOW QUALITY PROTEIN: 26S proteasome regulatory subunit 4-like [K03062]
  129264748: 26S proteasome regulatory subunit 4 [K03062]
  129274475: 26S proteasome regulatory subunit 8-like [K03066]
  129274963: 26S proteasome regulatory subunit 8 [K03066]
  129264476: 26S proteasome regulatory subunit 10B [K03064]
  129262905: 26S proteasome regulatory subunit 6A-B-like [K03065]
  129263762: 26S proteasome regulatory subunit 6A-B [K03065]
  129266136: 26S proteasome regulatory subunit 6B [K03063]
  129266526: 26S proteasome regulatory subunit 6B-like [K03063]
  129275041: LOW QUALITY PROTEIN: proteasome activator complex subunit 3-like [K06698]
  129264520: proteasome activator complex subunit 4-like [K06699]
  129264586: proteasome subunit alpha type-6-like [K02730; EC 3.4.25.1]
  129255406: proteasome subunit alpha type-2-like [K02726; EC 3.4.25.1]
  129261575: proteasome subunit alpha type-4-like [K02728; EC 3.4.25.1]
  129262138: proteasome subunit alpha type-4-like [K02728; EC 3.4.25.1]
  129253885: proteasome subunit alpha type-7 [K02731; EC 3.4.25.1]
  129255946: proteasome subunit alpha type-5-like [K02729; EC 3.4.25.1]
  129282561: proteasome subunit alpha type-1-like [K02725; EC 3.4.25.1]
  129283197: proteasome subunit alpha type-1-like [K02725; EC 3.4.25.1]
  129264344: proteasome subunit alpha type-3-like [K02727; EC 3.4.25.1]
  129276593: proteasome subunit beta type-6-like [K02738; EC 3.4.25.1]
  129277953: LOW QUALITY PROTEIN: proteasome subunit beta type-7-like [K02739; EC 3.4.25.1]
  129277955: proteasome subunit beta type-7-like [K02739; EC 3.4.25.1]
  129274484: proteasome subunit beta type-3-like [K02735; EC 3.4.25.1]
  129274487: proteasome subunit beta type-3-like [K02735; EC 3.4.25.1]
  129280979: proteasome subunit beta type-2-like [K02734; EC 3.4.25.1]
  129254215: proteasome subunit beta type-5-like [K02737; EC 3.4.25.1]
  129277740: proteasome subunit beta type-1-B-like [K02732; EC 3.4.25.1]
  129256539: proteasome subunit beta type-4-like [K02736; EC 3.4.25.1]
  129258792: proteasome inhibitor PI31 subunit-like isoform X1 [K06700]
  129260316: proteasome maturation protein-like [K11599]
